Pathway: Basal transcription factors - Halorubrum sp. PV6
KEGG pathway halp03022
Organism: Halorubrum sp. PV6 (Prokaryotes > Archaea > Methanobacteriota > Halorubrum)
The steps and any description are KEGG's general ones. This genome's genes are matched to them by orthology.
Only part of this genome's gene assignments is listed here.
Class: Genetic Information Processing > Transcription

Genes
* DOS48_13185: TATA-box-binding protein [K03120]
* DOS48_00405: transcription initiation factor IIB family protein [K03124]
* DOS48_01810: transcription initiation factor IIB 3 [K03124]
* DOS48_06375: transcription initiation factor IIB 2 [K03124]
* DOS48_07385: hypothetical protein [K10843; EC 5.6.2.4]
* DOS48_04265: ATP-dependent DNA helicase [K10844; EC 5.6.2.3]
* DOS48_13175: ATP-dependent DNA helicase [K10844; EC 5.6.2.3]
